RNA processing > organelle machinery > RNA modification > C-to-U RNA editing > PPR-type RNA editing factor activities > RNA editing factor (MEF10)
Lotus japonicus, MapMan bin assignment (PLAZA 5.0)

Identifier: 16.11.3.3.4.8
Parent bin: RNA processing > organelle machinery > RNA modification > C-to-U RNA editing > PPR-type RNA editing factor activities

Genes assigned to this bin (1):
- Lj5g0000191
